Lanosterol biosynthesis in Leucocoprinus leucothites

Class: Terpene metabolism. Proteins placed by automatic annotation (unreviewed entries).

Sub-pathway: lanosterol from farnesyl diphosphate
Step 1 of 3: squalene synthase (EC 2.5.1.21). Genes: D9756_002090 (A0A8H5GC03)
  2 (2E,6E)-farnesyl diphosphate + NADPH + H(+) = squalene + 2 diphosphate + NADP(+) [RHEA:32295]
  2 (2E,6E)-farnesyl diphosphate + NADH + H(+) = squalene + 2 diphosphate + NAD(+) [RHEA:32299]
Step 2 of 3: squalene monooxygenase (EC 1.14.14.17). Genes: D9756_002070 (A0A8H5GBG0)
  squalene + reduced [NADPH--hemoprotein reductase] + O2 = (S)-2,3-epoxysqualene + oxidized [NADPH--hemoprotein reductase] + H2O + H(+) [RHEA:25282]
